# Ribosome - Nostoc punctiforme
KEGG pathway npu03010
Organism: Nostoc punctiforme (Prokaryotes > Bacteria > Cyanobacteriota > Nostoc)
Genes are placed on KEGG's reference pathway by orthology. The organism may not use every step.
Class: Genetic Information Processing > Translation

Genes:
Npun_R2469: RNA binding S1 domain protein [K02945]
Npun_F0856: RNA binding S1 domain protein [K02945]
Npun_R5570: ribosomal protein S2 [K02967]
Npun_R4384: ribosomal protein S3 [K02982]
Npun_R1720: ribosomal protein S4 [K02986]
Npun_R4374: ribosomal protein S5 [K02988]
Npun_F5559: ribosomal protein S6 [K02990]
Npun_F3882: ribosomal protein S7 [K02992]
Npun_R4377: ribosomal protein S8 [K02994]
Npun_R4362: ribosomal protein S9 [K02996]
Npun_F3885: ribosomal protein S10 [K02946]
Npun_R4367: ribosomal protein S11 [K02948]
Npun_F3881: ribosomal protein S12/S23 [K02950]
Npun_R4368: ribosomal protein S13 [K02952]
Npun_F4037: ribosomal protein S14 [K02954]
Npun_F0723: ribosomal protein S15 [K02956]
Npun_F2858: ribosomal protein S16 [K02959]
Npun_R4381: ribosomal protein S17 [K02961]
Npun_R4940: ribosomal protein S18 [K02963]
Npun_R4386: ribosomal protein S19 [K02965]
Npun_F4983: ribosomal protein S20 [K02968]
Npun_F0963: ribosomal protein S21 [K02970]
Npun_R4318: ribosomal protein S21 [K02970]
Npun_F5852: ribosomal protein L1 [K02863]
Npun_R4387: ribosomal protein L2 [K02886]
Npun_R4390: ribosomal protein L3 [K02906]
Npun_R4389: ribosomal protein L4/L1e [K02926]
Npun_R4378: ribosomal protein L5 [K02931]
Npun_R4376: ribosomal protein L6 [K02933]
Npun_F5854: ribosomal protein L7/L12 [K02935]
Npun_F2830: ribosomal protein L9 [K02939]
Npun_F5853: ribosomal protein L10 [K02864]
Npun_F5851: ribosomal protein L11 [K02867]
Npun_R4363: ribosomal protein L13 [K02871]
Npun_R4380: ribosomal protein L14 [K02874]
Npun_R4373: ribosomal protein L15 [K02876]
Npun_R4383: ribosomal protein L16 [K02878]
Npun_R4365: ribosomal protein L17 [K02879]
Npun_R4375: ribosomal protein L18 [K02881]
Npun_F5848: ribosomal protein L19 [K02884]
Npun_R4937: ribosomal protein L20 [K02887]
Npun_R6114: ribosomal protein L21 [K02888]
Npun_R4385: ribosomal protein L22 [K02890]
Npun_R4388: Ribosomal protein L25/L23 [K02892]
Npun_R4379: ribosomal protein L24 [K02895]
Npun_F0613: transcriptional regulator, Fis family [K02897]
Npun_R6113: ribosomal protein L27 [K02899]
Npun_R4382: ribosomal protein L29 [K02904]
Npun_R4361: ribosomal protein L31 [K02909]
Npun_R0842: ribosomal protein L32 [K02911]
Npun_R4941: ribosomal protein L33 [K02913]
Npun_R1588: ribosomal protein L34 [K02914]
Npun_R4938: ribosomal protein L35 [K02916]
Npun_R4369: ribosomal protein L36 [K02919]
rrn16Sa (Npun_r020): 16S ribosomal RNA [K01977]
rrn16Sb (Npun_r067): 16S ribosomal RNA [K01977]
rrn16Sc (Npun_r075): 16S ribosomal RNA [K01977]
rrn16Sd (Npun_r084): 16S ribosomal RNA [K01977]
rrn23Sc (Npun_r078): 23S ribosomal RNA [K01980]
rrn23Sd (Npun_r081): 23S ribosomal RNA [K01980]
rrn23Sb (Npun_r064): 23S ribosomal RNA [K01980]
rrn23Sa (Npun_r023): 23S ribosomal RNA [K01980]
rrn5Sa (Npun_r024): 5S ribosomal RNA [K01985]
rrn5Sd (Npun_r080): 5S ribosomal RNA [K01985]
rrn5Sb (Npun_r063): 5S ribosomal RNA [K01985]
rrn5Sc (Npun_r079): 5S ribosomal RNA [K01985]
